3-deoxy-D-manno-octulosonate biosynthesis in Marinirhabdus gelatinilytica

Class: Carbohydrate biosynthesis. Proteins placed by automatic annotation (unreviewed entries).

Sub-pathway: 3-deoxy-D-manno-octulosonate from D-ribulose 5-phosphate
Step 2 of 3: 3-deoxy-8-phosphooctulonate synthase (EC 2.5.1.55). Genes: C8D94_10840 (A0A370Q4F0)
  D-arabinose 5-phosphate + phosphoenolpyruvate + H2O = 3-deoxy-alpha-D-manno-2-octulosonate-8-phosphate + phosphate [RHEA:14053]
